L-serine biosynthesis in Clostridium cellulovorans 743B

Class: Amino-acid biosynthesis. Proteins placed by automatic annotation (unreviewed entries).

Sub-pathway: L-serine from 3-phospho-D-glycerate
Step 1 of 3: phosphoglycerate dehydrogenase (EC 1.1.1.95); 2-oxoglutarate reductase (EC 1.1.1.399). Genes: Clocel_2018 (D9SM30)
  (2R)-3-phosphoglycerate + NAD(+) = 3-phosphooxypyruvate + NADH + H(+) [RHEA:12641]
  (R)-2-hydroxyglutarate + NAD(+) = 2-oxoglutarate + NADH + H(+) [RHEA:49612]
Step 2 of 3: phosphoserine transaminase (EC 2.6.1.52). Genes: serC (Clocel_2029, D9SM41)
  O-phospho-L-serine + 2-oxoglutarate = 3-phosphooxypyruvate + L-glutamate [RHEA:14329]
  4-(phosphooxy)-L-threonine + 2-oxoglutarate = (R)-3-hydroxy-2-oxo-4-phosphooxybutanoate + L-glutamate [RHEA:16573]
